16S rRNA modification in Glutamicibacter arilaitensis Re117

Genome GCF_000197735.1 (Actinomycetota); 11 of 16 orthologous groups present.

- RsmA, 16S rRNA A1518 and A1519 N6-dimethyltransferase RsmA/KsgA/DIM1 (COG0030; EC 2.1.1.182): AARI_RS04485 (WP_041648488.1, 294 aa)
  adenosine(1518)/adenosine(1519) in 16S rRNA + 4 S-adenosyl-L-methionine = N(6)-dimethyladenosine(1518)/N(6)-dimethyladenosine(1519) in 16S rRNA + 4 S-adenosyl-L-homocysteine + 4 H(+)
- RsmB, 16S rRNA C967 or C1407 C5-methylase, RsmB/RsmF family (COG0144; EC 2.1.1.176): AARI_RS10700 (WP_013349311.1, 507 aa)
  cytidine(967) in 16S rRNA + S-adenosyl-L-methionine = 5-methylcytidine(967) in 16S rRNA + S-adenosyl-L-homocysteine + H(+)
- RsmC, 16S rRNA G1207 or 23S rRNA G1835 methylase RsmC/RlmG (COG2813; EC 2.1.1.172;EC 2.1.1.174): AARI_RS06135 (WP_013348464.1, 201 aa), AARI_RS10500 (WP_013349274.1, 403 aa)
  guanosine(1207) in 16S rRNA + S-adenosyl-L-methionine = N(2)-methylguanosine(1207) in 16S rRNA + S-adenosyl-L-homocysteine + H(+); guanosine(1835) in 23S rRNA + S-adenosyl-L-methionine = N(2)-methylguanosine(1835) in 23S rRNA + S-adenosyl-L-homocysteine + H(+)
- RsmD, 16S rRNA G966 N2-methylase RsmD (COG0742; EC 2.1.1.171): AARI_RS07920 (WP_013348796.1, 194 aa)
  guanosine(966) in 16S rRNA + S-adenosyl-L-methionine = N(2)-methylguanosine(966) in 16S rRNA + S-adenosyl-L-homocysteine + H(+)
- RsmE, 16S rRNA U1498 N3-methylase RsmE (COG1385; EC 2.1.1.193): AARI_RS09220 (WP_013349030.1, 257 aa)
  uridine(1498) in 16S rRNA + S-adenosyl-L-methionine = N(3)-methyluridine(1498) in 16S rRNA + S-adenosyl-L-homocysteine + H(+)
- RsmG, 16S rRNA G527 N7-methylase RsmG (COG0357; EC 2.1.1.170): AARI_RS18275 (WP_013350716.1, 213 aa)
  guanosine(527) in 16S rRNA + S-adenosyl-L-methionine = N(7)-methylguanosine(527) in 16S rRNA + S-adenosyl-L-homocysteine
- RmsH, 16S rRNA C1402 N4-methylase RsmH (COG0275; EC 2.1.1.199): AARI_RS11310 (WP_013349425.1, 330 aa)
  cytidine(1402) in 16S rRNA + S-adenosyl-L-methionine = N(4)-methylcytidine(1402) in 16S rRNA + S-adenosyl-L-homocysteine + H(+)
- RsmI, 16S rRNA C1402 (ribose-2'-O) methylase RsmI (COG0313; EC 2.1.1.198): AARI_RS04450 (WP_013348151.1, 286 aa)
  cytidine(1402) in 16S rRNA + S-adenosyl-L-methionine = 2'-O-methylcytidine(1402) in 16S rRNA + S-adenosyl-L-homocysteine + H(+)
- RimM, 16S rRNA maturation factor RimM (COG0806): AARI_RS08320 (WP_013348863.1, 180 aa)
- RsuA, 16S rRNA U516 or 23S rRNA U2605 pseudouridylate synthase RsuA (COG1187; EC 5.4.99.19): AARI_RS06530 (WP_013348539.1, 373 aa)
  uridine(516) in 16S rRNA = pseudouridine(516) in 16S rRNA
- YbeY, 16S rRNA maturation RNase YbeY (COG0319): AARI_RS09205 (WP_013349027.1, 157 aa)
Not found in this genome: IMP4 (COG2136), Nop10 (COG2260), Tsr3 (COG2042), GAR1 (COG3277), RlmE (COG0293)
